Organism: Serinibacter salmoneus. Proteins placed by automatic annotation (unreviewed entries).

Other members. Genes: ATL40_1342 (A0A2A9D1F0), pafA (ATL40_1339, A0A2A9D1N7), prcA (ATL40_1340, A0A2A9D1P5)

Pathway: proteasomal Pup-dependent pathway (protein degradation) in Serinibacter salmoneus.
